Organism: Streptomyces indicus. Proteins placed by automatic annotation (unreviewed entries).

Sub-pathway: CDP-diacylglycerol from sn-glycerol 3-phosphate
Step 3 of 3: phosphatidate cytidylyltransferase (EC 2.7.7.41). Genes: SAMN05421806_102104 (A0A1G8VX90)
  a 1,2-diacyl-sn-glycero-3-phosphate + CTP + H(+) = a CDP-1,2-diacyl-sn-glycerol + diphosphate [RHEA:16229]

Pathway: CDP-diacylglycerol biosynthesis (phospholipid metabolism) in Streptomyces indicus.
